Organism: Chryseobacterium formosense. Proteins placed by automatic annotation (unreviewed entries).

Sub-pathway: 3-deoxy-D-manno-octulosonate from D-ribulose 5-phosphate
Step 2 of 3: 3-deoxy-8-phosphooctulonate synthase (EC 2.5.1.55). Genes: IX39_10435 (A0A085Z997)
  D-arabinose 5-phosphate + phosphoenolpyruvate + H2O = 3-deoxy-alpha-D-manno-2-octulosonate-8-phosphate + phosphate [RHEA:14053]

Pathway: 3-deoxy-D-manno-octulosonate biosynthesis (carbohydrate biosynthesis) in Chryseobacterium formosense.
